EMBL GEMs Endozoicomonas montiporae CL 33: Cofactor and Prosthetic Group Biosynthesis
Organism: Endozoicomonas montiporae CL 33
135 reactions and 135 genes.
The model file names no subsystems; reactions are grouped by the subsystem or pathway that their identifiers have in BiGG, VMH, KEGG or MetaCyc, so a group may be only a fragment of its pathway.

reaction | equation | compartment | EC | gene rule | PMID
ADCL: 4-aminobenzoate synthase | 4-amino-4-deoxychorismate -> 4-Aminobenzoate + H+ + Pyruvate | cytosol | 4.1.3.38 | WP_034872524.1 or WP_034872525.1 | -
DXPS: 1-deoxy-D-xylulose 5-phosphate synthase | Glyceraldehyde 3-phosphate + H+ + Pyruvate -> CO2 + 1-deoxy-D-xylulose 5-phosphate | cytosol | 2.2.1.7 | WP_034878479.1 | -
DXPRIi: 1-deoxy-D-xylulose reductoisomerase | 1-deoxy-D-xylulose 5-phosphate + H+ + NADPH -> 2-C-methyl-D-erythritol 4-phosphate + NADP+ | cytosol | 1.1.1.267 | WP_051789543.1 | -
MEPCT: 2-C-methyl-D-erythritol 4-phosphate cytidylyltransferase | 2-C-methyl-D-erythritol 4-phosphate + CTP + H+ -> 4-(cytidine 5'-diphospho)-2-C-methyl-D-erythritol + Diphosphate | cytosol | 2.7.7.60 | WP_051789404.1 | -
CDPMEK: 4-(cytidine 5'-diphospho)-2-C-methyl-D-erythritol kinase | 4-(cytidine 5'-diphospho)-2-C-methyl-D-erythritol + ATP -> 2-phospho-4-(cytidine 5'-diphospho)-2-C-methyl-D-erythritol + ADP + H+ | cytosol | 2.7.1.148 | WP_034876119.1 | -
MECDPS: 2-C-methyl-D-erythritol 2,4-cyclodiphosphate synthase | 2-phospho-4-(cytidine 5'-diphospho)-2-C-methyl-D-erythritol -> 2-C-methyl-D-erythritol 2,4-cyclodiphosphate + CMP | cytosol | 4.6.1.12 | WP_034873135.1 | -
MECDPDH2: 2C-methyl-D-erythritol 2,4 cyclodiphosphate dehydratase | 2-C-methyl-D-erythritol 2,4-cyclodiphosphate + NADH -> 1-hydroxy-2-methyl-2-(E)-butenyl 4-diphosphate + H2O + NAD+ | cytosol | - | WP_034877684.1 | -
DMPPS: 1-hydroxy-2-methyl-2-(E)-butenyl 4-diphosphate reductase (dmpp) | H+ + 1-hydroxy-2-methyl-2-(E)-butenyl 4-diphosphate + NADH -> Dimethylallyl diphosphate + H2O + NAD+ | cytosol | 1.17.1.2 | WP_034873480.1 | -
DMATT: Dimethylallyltranstransferase | Dimethylallyl diphosphate + Isopentenyl diphosphate -> Geranyl diphosphate + Diphosphate | cytosol | 2.5.1.1 | WP_034878879.1 | -
GRTT: Geranyltranstransferase | Geranyl diphosphate + Isopentenyl diphosphate -> Farnesyl diphosphate + Diphosphate | cytosol | 2.5.1.10 | WP_034878879.1 | -
HEMEOS: Heme O synthase | Farnesyl diphosphate + H2O + Protoheme -> Heme O + Diphosphate | cytosol | 2.5.1.- | WP_034879263.1 | -
OCTDPS: Octaprenyl pyrophosphate synthase | Farnesyl diphosphate + 5 Isopentenyl diphosphate -> All-trans-Octaprenyl diphosphate + 5 Diphosphate | cytosol | 2.5.1.90 | WP_034874335.1 | -
DHNAOT4: 1,4-dihydroxy-2-naphthoate octaprenyltransferase | 1,4-Dihydroxy-2-naphthoate + H+ + All-trans-Octaprenyl diphosphate -> 2-Demethylmenaquinol 8 + CO2 + Diphosphate | cytosol | 2.5.1.74 | WP_034874198.1 | -
AMMQLT8: S-adenosylmethione:2-demthylmenaquinole methyltransferase (menaquinone 8) | 2-Demethylmenaquinol 8 + S-Adenosyl-L-methionine -> S-Adenosyl-L-homocysteine + H+ + Menaquinol 8 | cytosol | 2.1.1.163 | WP_082212064.1 or WP_086936439.1 | -
HBZOPT: Hydroxybenzoate octaprenyltransferase | 4-Hydroxybenzoate + All-trans-Octaprenyl diphosphate -> 3-Octaprenyl-4-hydroxybenzoate + Diphosphate | cytosol | 2.5.1.39 | WP_051790532.1 | -
OPHBDC: Octaprenyl-hydroxybenzoate decarboxylase | 3-Octaprenyl-4-hydroxybenzoate + H+ -> 2-Octaprenylphenol + CO2 | cytosol | 4.1.1.98 | WP_034879075.1 | -
OPHHX: 2-Octaprenylphenol hydroxylase | 2-Octaprenylphenol + 0.5 O2 -> 2-Octaprenyl-6-hydroxyphenol | cytosol | - | WP_051790155.1 | -
UDCPDPS: Undecaprenyl diphosphate synthase | Farnesyl diphosphate + 8 Isopentenyl diphosphate -> 8 Diphosphate + Undecaprenyl diphosphate | cytosol | 2.5.1, 2.5.1.31, 2.5.1. | WP_086936474.1 | -
IPDDI: Isopentenyl-diphosphate D-isomerase | Isopentenyl diphosphate <-> Dimethylallyl diphosphate | cytosol | 5.3.3.2 | WP_051790819.1 | -
IPDPS: 1-hydroxy-2-methyl-2-(E)-butenyl 4-diphosphate reductase (ipdp) | H+ + 1-hydroxy-2-methyl-2-(E)-butenyl 4-diphosphate + NADH -> H2O + Isopentenyl diphosphate + NAD+ | cytosol | 1.17.1.2 | WP_034873480.1 or WP_034874309.1 | -
PDX5PS: Pyridoxine 5'-phosphate synthase | 1-deoxy-D-xylulose 5-phosphate + NAD+ + O-Phospho-4-hydroxy-L-threonine -> CO2 + H+ + 2 H2O + NADH + Pyridoxine 5'-phosphate + Phosphate | cytosol | - | WP_034877741.1 or (WP_034872604.1 and WP_034876302.1) | -
PDX5POi: Pyridoxine 5'-phosphate oxidase | O2 + Pyridoxine 5'-phosphate -> Hydrogen peroxide + Pyridoxal 5'-phosphate | cytosol | 1.4.3.5 | WP_034873352.1 or WP_034879344.1 | -
ALATA_D2: D-alanine transaminase | D-Alanine + Pyridoxal 5'-phosphate -> Pyridoxamine 5'-phosphate + Pyruvate | cytosol | - | WP_034878492.1 | -
PYAM5PO: Pyridoxamine 5'-phosphate oxidase | H2O + O2 + Pyridoxamine 5'-phosphate -> Hydrogen peroxide + Ammonium + Pyridoxal 5'-phosphate | cytosol | 1.4.3.5 | WP_034873352.1 or WP_034879344.1 | -
ALATA_L2: Alanine transaminase | L-Alanine + Pyridoxal 5'-phosphate -> Pyridoxamine 5'-phosphate + Pyruvate | cytosol | - | WP_034878492.1 | -
PYDXPP: Pyridoxal 5-phosphate phosphatase | H2O + Pyridoxal 5'-phosphate -> Phosphate + Pyridoxal | cytosol | 3.1.3.74 | WP_034877257.1 or WP_034879097.1 or WP_034879675.1 | -
PYDXK: Pyridoxal kinase | ATP + Pyridoxal -> ADP + H+ + Pyridoxal 5'-phosphate | cytosol | 2.7.1.35 | WP_034879675.1 | -
PDXPP: Pyridoxine 5-phosphate phosphatase | H2O + Pyridoxine 5'-phosphate -> Phosphate + Pyridoxine | cytosol | 3.1.3.74 | WP_034879097.1 or WP_034879675.1 | -
PYDXNK: Pyridoxine kinase | ATP + Pyridoxine -> ADP + H+ + Pyridoxine 5'-phosphate | cytosol | 2.7.1.35 | WP_034879675.1 | -
THZPSN: Thiazole phosphate synthesis | ATP + L-Cysteine + 1-deoxy-D-xylulose 5-phosphate + L-Tyrosine -> 4-Methyl-5-(2-phosphoethyl)-thiazole + L-Alanine + AMP + CO2 + H+ + H2O + Diphosphate + 4-Hydroxy-benzyl alcohol | cytosol | - | WP_034878882.1 or (WP_034873028.1 and WP_034876916.1 and WP_034876918.1 and WP_034877564.1 and WP_034877941.1 and WP_034878022.1) | -
TMPPP: Thiamine-phosphate diphosphorylase | 2-Methyl-4-amino-5-hydroxymethylpyrimidine diphosphate + 4-Methyl-5-(2-phosphoethyl)-thiazole + H+ -> Diphosphate + Thiamin monophosphate | cytosol | 2.5.1.3 | WP_034878890.1 | -
TMPK: Thiamine-phosphate kinase | ATP + Thiamin monophosphate -> ADP + Thiamine diphosphate | cytosol | 2.7.4.16 | WP_034877941.1 or WP_034878882.1 | -
OXGDC2: 2-oxoglutarate decarboxylase | 2-Oxoglutarate + H+ + Thiamine diphosphate -> CO2 + Succinate semialdehyde-thiamin diphosphate anion | cytosol | 4.1.1.71 | WP_051790120.1 | -
SHCHCS2: 2-succinyl-6-hydroxy-2,4-cyclohexadiene 1-carboxylate synthase | Isochorismate + Succinate semialdehyde-thiamin diphosphate anion -> 2-Succinyl-6-hydroxy-2,4-cyclohexadiene-1-carboxylate + Pyruvate + Thiamine diphosphate | cytosol | - | WP_051790120.1 | -
SUCBZS: O-succinylbenzoate-CoA synthase | 2-Succinyl-6-hydroxy-2,4-cyclohexadiene-1-carboxylate -> H2O + O-Succinylbenzoate | cytosol | 4.2.1.113 | WP_051790123.1 | -
SUCBZL: O-succinylbenzoate-CoA ligase | ATP + CoA + O-Succinylbenzoate -> AMP + Diphosphate + O-Succinylbenzoyl-CoA | cytosol | 6.2.1.26 | WP_034877030.1 | -
NPHS: Naphthoate synthase | O-Succinylbenzoyl-CoA -> CoA + 1,4-Dihydroxy-2-naphthoate | cytosol | 4.1.3.36 | WP_034872848.1 or WP_034874603.1 or WP_034876394.1 | -
THZPSN3: Thiazole phosphate synthesis | ATP + Dehydroglycine + 1-deoxy-D-xylulose 5-phosphate + H+ + IscS with bound sulfur + NADPH -> 4-Methyl-5-(2-phosphoethyl)-thiazole + AMP + CO2 + 2 H2O + IscS sulfur acceptor protein + NADP+ + Diphosphate | cytosol | - | WP_034873028.1 and WP_034876916.1 and WP_034876918.1 and WP_034877941.1 and WP_034878022.1 | -
ICYSDS: ISC Cysteine desulfuration | L-Cysteine + IscS sulfur acceptor protein -> L-Alanine + IscS with bound sulfur | cytosol | - | WP_034873028.1 | -
I2FE2SR: ISC [2Fe-2S] regeneration | [2Fe-1S] desulfurated iron-sulfur cluster + IscS with bound sulfur + IscU scaffold protein -> 4 H+ + IscS sulfur acceptor protein + IscU with bound [2Fe-2S] cluster | cytosol | - | WP_034873028.1 and WP_034873029.1 | -
I2FE2SS2: ISC [2Fe-2S] Synthesis II | FADH2 + 2 Fe2+ + 2 IscS with bound sulfur + IscU with bound [2Fe-2S] cluster -> FAD + 6 H+ + 2 IscS sulfur acceptor protein + IscU with two bound [2Fe-2S] clusters | cytosol | - | WP_034873028.1 and WP_034873029.1 and WP_034877841.1 | -
I4FE4SR: ISC [4Fe-4S] Reduction | FADH2 + 2 H+ + IscU with two bound [2Fe-2S] clusters -> FAD + IscU with bound [4Fe-4S] cluster | cytosol | - | WP_034873029.1 | -
I4FE4ST: ISC [4Fe-4S] Transfer | 4 H+ + IscU with bound [4Fe-4S] cluster -> [4Fe-4S] iron-sulfur cluster + IscU scaffold protein | cytosol | - | WP_034873029.1 and WP_034873566.1 | -
LIPOS: Lipoate synthase | [4Fe-4S] iron-sulfur cluster + 2 S-Adenosyl-L-methionine + H+ + NAD+ + Octanoate (protein bound) -> [2Fe-2S] iron-sulfur cluster + 2 5'-Deoxyadenosine + 2 Fe2+ + Lipoate (protein bound) + 2 L-Methionine + NADH | cytosol | - | WP_051789843.1 | -
BTS5: Biotin synthase | [2Fe-2S] iron-sulfur cluster + S-Adenosyl-L-methionine + Dethiobiotin -> [2Fe-1S] desulfurated iron-sulfur cluster + Biotin + 5'-Deoxyadenosine + H+ + L-Methionine | cytosol | - | WP_034878008.1 | -
BTS3r: Biotin synthase | Dethiobiotin + 2 Sulfur <-> Biotin + Hydrogen sulfide | cytosol | 2.8.1.6 | - | -
5DOAN: 5'-deoxyadenosine nuclosidase | 5'-Deoxyadenosine + H2O -> 5'-deoxyribose + Adenine | cytosol | - | - | -
FCLT: Ferrochelatase | Fe2+ + Protoporphyrin -> 2 H+ + Protoheme | cytosol | 4.99.1.1 | WP_034876100.1 | -
SHCHF: Sirohydrochlorin ferrochelatase | Fe2+ + Sirohydrochlorin -> 3 H+ + Siroheme | cytosol | 4.99.1.4 | WP_034873263.1 | -
I2FE2ST: ISC [2Fe-2S] Transfer | 4 H+ + IscU with bound [2Fe-2S] cluster -> [2Fe-2S] iron-sulfur cluster + IscU scaffold protein | cytosol | - | WP_034873029.1 and WP_034873566.1 | -
MOADSUx: MoaD sulfuration (nadh, assumed) | IscS with bound sulfur + MoaD Protein with bound AMP + NADH -> AMP + IscS sulfur acceptor protein + MoaD Protein with thiocarboxylate + NAD+ | cytosol | - | WP_034873028.1 and WP_034874074.1 | -
MPTS: Molybdopterin synthase | Cyclic pyranopterin monophosphate + Cu2+ + 2 MoaD Protein with thiocarboxylate -> 5 H+ + 2 MoaD Protein with carboxylate + Molybdopterin | cytosol | - | WP_034874074.1 and WP_034874077.1 | -
MPTSS: Molybdopterin synthase sulfurylase | ATP + H+ + MoaD Protein with carboxylate -> MoaD Protein with bound AMP + Diphosphate | cytosol | - | WP_034878022.1 | -
MPTAT: Molybdopterin adenylyltransferase | ATP + H+ + Molybdopterin -> Adenylated molybdopterin + Diphosphate | cytosol | 2.7.7.75 | WP_034874070.1 | -
BMOCOS: Bis-molybdenum cofactor synthase | Molybdenum cofactor + Adenylated molybdopterin -> AMP + Bis-molybdenum cofactor + Cu2+ | cytosol | - | WP_034874089.1 | -
BMOGDS1: Bis-molybdopterin guanine dinucleotide synthase (single GDP) | Bis-molybdenum cofactor + GTP + H+ -> Bis-molybdopterin mono-guanine dinucleotide + Diphosphate | cytosol | - | WP_082211790.1 | -
BMOGDS2: Bis-molybdopterin guanine dinucleotide synthase | Bis-molybdopterin mono-guanine dinucleotide + GTP + H+ -> Bis-molybdopterin guanine dinucleotide + Diphosphate | cytosol | - | WP_082211790.1 | -
MOCOS: Molybdenum cofactor synthase | 2 H+ + Molybdate + Adenylated molybdopterin -> AMP + Cu2+ + H2O + Molybdenum cofactor | cytosol | - | WP_034874089.1 | -
AMMQT8_2: S-adenosylmethione:2-demethylmenaquinone methyltransferase | 2-Demethylmenaquinone 8 + S-Adenosyl-L-methionine -> S-Adenosyl-L-homocysteine + H+ + Menaquinone 8 | cytosol | - | WP_082212064.1 | -
ASPO4: L-aspartate oxidase | L-Aspartate + Menaquinone 8 -> H+ + Iminoaspartate + Menaquinol 8 | cytosol | - | WP_034872591.1 | -
QULNS: Quinolinate synthase | Dihydroxyacetone phosphate + Iminoaspartate -> 2 H2O + Phosphate + Quinolinate | cytosol | 2.5.1.72 | WP_034872430.1 | -
NNDPR: Nicotinate-nucleotide diphosphorylase (carboxylating) | 2 H+ + 5-Phospho-alpha-D-ribose 1-diphosphate + Quinolinate -> CO2 + Nicotinate D-ribonucleotide + Diphosphate | cytosol | 2.4.2.19 | WP_034875019.1 | -
AMPMS2: 4-amino-2-methyl-5-phosphomethylpyrimidine synthetase | 5-amino-1-(5-phospho-D-ribosyl)imidazole + H2O + NAD+ -> 4-Amino-2-methyl-5-phosphomethylpyrimidine + 2 Formate + 3 H+ + NADH | cytosol | - | - | -
PMPK: Phosphomethylpyrimidine kinase | 4-Amino-2-methyl-5-phosphomethylpyrimidine + ATP -> 2-Methyl-4-amino-5-hydroxymethylpyrimidine diphosphate + ADP | cytosol | 2.7.4.7 | WP_034877865.1 or WP_034878890.1 | -
ASPO3: L-aspartate oxidase | L-Aspartate + Ubiquinone-8 -> H+ + Iminoaspartate + Ubiquinol-8 | cytosol | - | WP_034872591.1 | -
ASPO5: L-aspartate oxidase | L-Aspartate + Fumarate -> H+ + Iminoaspartate + Succinate | cytosol | 1.5.99 | WP_034872591.1 | -
ASPO6: L-aspartate oxidase | L-Aspartate + O2 -> H+ + Hydrogen peroxide + Iminoaspartate | cytosol | 1.4.3.16 | WP_034872591.1 | -
BTS2: Biotin synthase (ala-L producing) | L-Cysteine + Dethiobiotin -> L-Alanine + Biotin + 2 H+ | cytosol | - | WP_034878008.1 | -
BTS4: Biotin synthase | S-Adenosyl-L-methionine + Dethiobiotin + Sulfur -> Biotin + 5'-Deoxyadenosine + H+ + L-Methionine | cytosol | 2.8.1.6 | WP_034878008.1 | -
CHRPL: Chorismate pyruvate lyase | Chorismate -> 4-Hydroxybenzoate + Pyruvate | cytosol | 4.1.3.40 | WP_051790288.1 | -
CPMPS: Cyclic pyranopterin monophosphate synthase | GTP + H2O -> Cyclic pyranopterin monophosphate + Diphosphate | cytosol | 4.1.99.18 | WP_034874072.1 and WP_034874093.1 | -
DB4PS: 3,4-Dihydroxy-2-butanone-4-phosphate synthase | D-Ribulose 5-phosphate -> 3,4-dihydroxy-2-butanone 4-phosphate + Formate + H+ | cytosol | 4.1.99.12 | WP_034875049.1 or WP_034878485.1 | -
RBFSa: Riboflavin synthase | 4-(1-D-Ribitylamino)-5-aminouracil + 3,4-dihydroxy-2-butanone 4-phosphate -> 6,7-Dimethyl-8-(1-D-ribityl)lumazine + 2 H2O + Phosphate | cytosol | 2.5.1.78 | WP_034872790.1 or WP_034878483.1 | -
RBFSb: Riboflavin synthase | 2 6,7-Dimethyl-8-(1-D-ribityl)lumazine -> 4-(1-D-Ribitylamino)-5-aminouracil + Riboflavin | cytosol | 2.5.1.9 | WP_034878486.1 | -
RBFK: Riboflavin kinase | ATP + Riboflavin -> ADP + FMN + H+ | cytosol | 2.7.1.26 | WP_034874316.1 | -
FMNAT: FMN adenylyltransferase | ATP + FMN + H+ -> FAD + Diphosphate | cytosol | 2.7.7.2 | WP_034874316.1 | -
FMNRx2: FMN reductase | FMN + H+ + NADPH -> Reduced FMN + NADP+ | cytosol | 1.5.1.39 | WP_051790592.1 | -
DHFS: Dihydrofolate synthase | ATP + Dihydropteroate + L-Glutamate -> ADP + 7,8-Dihydrofolate + H+ + Phosphate | cytosol | 6.3.2.17 | WP_034872758.1 | -
DHFR: Dihydrofolate reductase | 7,8-Dihydrofolate + H+ + NADPH <-> NADP+ + 5,6,7,8-Tetrahydrofolate | cytosol | 1.5.1.3 | WP_034877942.1 or WP_034878046.1 | -
E4PD: Erythrose 4-phosphate dehydrogenase | D-Erythrose 4-phosphate + H2O + NAD+ <-> 4-Phospho-D-erythronate + 2 H+ + NADH | cytosol | 1.2.1.72 | WP_034874245.1 or WP_034879443.1 | -
PERD: Erythronate 4-phosphate (4per) dehydrogenase | 4-Phospho-D-erythronate + NAD+ <-> H+ + NADH + 2-Oxo-3-hydroxy-4-phosphobutanoate | cytosol | 1.1.1.290 | WP_034877588.1 | -
OHPBAT: O-Phospho-4-hydroxy-L-threonine:2-oxoglutarate aminotransferase | L-Glutamate + 2-Oxo-3-hydroxy-4-phosphobutanoate <-> 2-Oxoglutarate + O-Phospho-4-hydroxy-L-threonine | cytosol | 2.6.1.52 | WP_034873477.1 | -
SEPHCHCS: 2-succinyl-5-enolpyruvyl-6-hydroxy-3-cyclohexene-1-carboxylate synthase | 2-Oxoglutarate + H+ + Isochorismate -> 2-succinyl-5-enolpyruvyl-6-hydroxy-3-cyclohexene-1-carboxylate + CO2 | cytosol | 2.2.1.9 | WP_051790120.1 | -
SHCHCS3: 2-succinyl-6-hydroxy-2,4-cyclohexadiene 1-carboxylate synthase | 2-succinyl-5-enolpyruvyl-6-hydroxy-3-cyclohexene-1-carboxylate -> 2-Succinyl-6-hydroxy-2,4-cyclohexadiene-1-carboxylate + Pyruvate | cytosol | 4.2.99.20 | WP_051790121.1 | -
4HTHRS: 4-Hydroxy-L-threonine synthase | H2O + O-Phospho-4-hydroxy-L-threonine -> 4-Hydroxy-L-threonine + Phosphate | cytosol | 4.2.3.1 | WP_034873061.1 | -
FADRx: FAD reductase | FAD + H+ + NADH -> FADH2 + NAD+ | cytosol | 1.5.1.45 | WP_034874627.1 or WP_034877042.1 or WP_051790592.1 | -
FE3Ri: Fe(III) reduction | FADH2 + 2 Fe3+ -> FAD + 2 Fe2+ + 2 H+ | cytosol | - | WP_051790592.1 | -
GLUCYS: Gamma-glutamylcysteine synthetase | ATP + L-Cysteine + L-Glutamate -> ADP + Gamma-L-Glutamyl-L-cysteine + H+ + Phosphate | cytosol | 6.3.2.2 | WP_034879529.1 | -
GTHS: Glutathione synthetase | ATP + Gamma-L-Glutamyl-L-cysteine + Glycine -> ADP + Reduced glutathione + H+ + Phosphate | cytosol | 6.3.2.3 | WP_034879349.1 or WP_086936378.1 | -
FALGTHLs: Formaldehyde glutathione ligase (spontaneous) | Formaldehyde + Reduced glutathione <-> Hydroxymethylglutathione | cytosol | 4.4.1.22 | none (spontaneous) | -
FALDH2: Formaldehyde dehydrogenase | Hydroxymethylglutathione + NAD+ <-> S-Formylglutathione + H+ + NADH | cytosol | 1.1.1, 1.1.1.284 | WP_034879218.1 | -
SFGTHi: S-Formylglutathione hydralase | S-Formylglutathione + H2O -> Formate + Reduced glutathione + H+ | cytosol | 3.1.2.12 | WP_034876957.1 | -
GTHOr: Glutathione oxidoreductase | Oxidized glutathione + H+ + NADPH <-> 2 Reduced glutathione + NADP+ | cytosol | 1.8.1.7 | WP_034879477.1 | -
GTPCI: GTP cyclohydrolase I | GTP + H2O -> 2-Amino-4-hydroxy-6-(erythro-1,2,3-trihydroxypropyl)dihydropteridine triphosphate + Formate + H+ | cytosol | 3.5.4.16 | WP_034878118.1 | -
DNTPPA: Dihydroneopterin triphosphate pyrophosphatase | 2-Amino-4-hydroxy-6-(erythro-1,2,3-trihydroxypropyl)dihydropteridine triphosphate + H2O -> Dihydroneopterin monophosphate + H+ + Diphosphate | cytosol | 3.6.1.67 | WP_034876932.1 or WP_034876993.1 or WP_034877764.1 or WP_034878457.1 or WP_051790192.1 | -
DNMPPA: Dihydroneopterin monophosphate dephosphorylase | Dihydroneopterin monophosphate + H2O -> Dihydroneopterin + Phosphate | cytosol | 3.6.1.- | WP_034876932.1 or WP_034876993.1 or WP_034877764.1 or WP_051789539.1 or WP_086936427.1 | -
GTPCII2: GTP cyclohydrolase II (25drapp) | GTP + 3 H2O -> 2,5-Diamino-6-(ribosylamino)-4-(3H)-pyrimidinone 5'-phosphate + Formate + 2 H+ + Diphosphate | cytosol | 3.5.4.25 | WP_034878480.1 | -
DHPPDA2: Diaminohydroxyphosphoribosylaminopryrimidine deaminase (25drapp) | 2,5-Diamino-6-(ribosylamino)-4-(3H)-pyrimidinone 5'-phosphate + H+ + H2O -> 5-Amino-6-(5'-phosphoribosylamino)uracil + Ammonium | cytosol | 3.5.4.26 | - | -
APRAUR: 5-amino-6-(5-phosphoribosylamino)uracil reductase | 5-Amino-6-(5'-phosphoribosylamino)uracil + H+ + NADPH -> 5-Amino-6-(5'-phosphoribitylamino)uracil + NADP+ | cytosol | 1.1.1.193 | WP_034878489.1 | -
PMDPHT: Pyrimidine phosphatase | 5-Amino-6-(5'-phosphoribitylamino)uracil + H2O -> 4-(1-D-Ribitylamino)-5-aminouracil + Phosphate | cytosol | 3.1.3.- | WP_034876766.1 | -
GTPDPK: GTP diphosphokinase | ATP + GTP -> AMP + Guanosine 3'-diphosphate 5'-triphosphate + H+ | cytosol | 2.7.6.5 | WP_034872620.1 | -
GTPDPDP: Guanosine-5'-triphosphate,3'-diphosphate diphosphatase | Guanosine 3'-diphosphate 5'-triphosphate + H2O -> H+ + Phosphate + Guanosine 3',5'-bis(diphosphate) | cytosol | 3.6.1.40 | WP_051790594.1 | -
PPGPPDP: Guanosine-3',5'-bis(diphosphate) 3'-diphosphatase | H2O + Guanosine 3',5'-bis(diphosphate) -> GDP + Diphosphate | cytosol | 3.1.7.2 | WP_034879121.1 | -
HETZK: Hydroxyethylthiazole kinase | 4-Methyl-5-(2-hydroxyethyl)-thiazole + ATP -> 4-Methyl-5-(2-phosphoethyl)-thiazole + ADP + H+ | cytosol | 2.7.1.50 | WP_034877042.1 | -
HMPK1: Hydroxymethylpyrimidine kinase (ATP) | 4-Amino-5-hydroxymethyl-2-methylpyrimidine + ATP -> 4-Amino-2-methyl-5-phosphomethylpyrimidine + ADP + H+ | cytosol | 2.7.1.49 | WP_034876326.1 or WP_034877865.1 or WP_034878890.1 or WP_034879675.1 | -
ICHORS: Isochorismate synthase | Chorismate <-> Isochorismate | cytosol | 5.4.4.2 | WP_051790118.1 | -
LIPOCT: Lipoyl(octanoyl) transferase | H+ + Octanoyl-ACP (n-C8:0ACP) -> Acyl carrier protein + Octanoate (protein bound) | cytosol | - | WP_082211954.1 | -
MOHMT: 3-methyl-2-oxobutanoate hydroxymethyltransferase | 3-Methyl-2-oxobutanoate + H2O + 5,10-Methylenetetrahydrofolate -> 2-Dehydropantoate + 5,6,7,8-Tetrahydrofolate | cytosol | 2.1.2.11 | WP_034877829.1 | -
DPR: 2-dehydropantoate 2-reductase | 2-Dehydropantoate + H+ + NADPH -> NADP+ + (R)-Pantoate | cytosol | 1.1.1.169 | WP_082211942.1 | -
PANTS: Pantothenate synthase | Beta-Alanine + ATP + (R)-Pantoate -> AMP + H+ + (R)-Pantothenate + Diphosphate | cytosol | 6.3.2.1 | WP_034877828.1 | -
PNTK: Pantothenate kinase | ATP + (R)-Pantothenate -> D-4'-Phosphopantothenate + ADP + H+ | cytosol | 2.7.1.33 | WP_051790391.1 | -
NADDP: NAD diphosphatase | H2O + NAD+ -> AMP + 2 H+ + NMN | cytosol | 3.6.1.9 | WP_034876629.1 or WP_082211594.1 | -
NMNAT: Nicotinamide-nucleotide adenylyltransferase | ATP + H+ + NMN -> NAD+ + Diphosphate | cytosol | 2.7.7.18 | WP_051790582.1 | -
NADK: NAD kinase | ATP + NAD+ -> ADP + H+ + NADP+ | cytosol | 2.7.1.23 | WP_034872463.1 | -
NADS1: NAD synthase (nh3) | ATP + Deamino-NAD+ + Ammonium -> AMP + H+ + NAD+ + Diphosphate | cytosol | 6.3.1.5 | WP_034874292.1 | -
NNAM: Nicotinamidase | H2O + Nicotinamide -> Nicotinate + Ammonium | cytosol | 3.5.1.19 | WP_034873726.1 | -
NAMNPP: Nicotinic acid mononucleotide pyrophosphorylase | ATP + H2O + Nicotinate + 5-Phospho-alpha-D-ribose 1-diphosphate -> ADP + Nicotinate D-ribonucleotide + Phosphate + Diphosphate | cytosol | 6.3.4.21 | WP_034873728.1 | -
PPCDC: Phosphopantothenoylcysteine decarboxylase | N-((R)-4-Phosphopantothenoyl)-L-cysteine + H+ -> CO2 + Pantetheine 4'-phosphate | cytosol | 4.1.1.36 | WP_034879106.1 | -
PTPATi: Pantetheine-phosphate adenylyltransferase | ATP + H+ + Pantetheine 4'-phosphate -> Dephospho-CoA + Diphosphate | cytosol | 2.7.7.3 | WP_034877977.1 | -
DPCOAK: Dephospho-CoA kinase | ATP + Dephospho-CoA -> ADP + CoA + H+ | cytosol | 2.7.1.24 | WP_086936398.1 | -
PYDAMK: Pyridoxamine kinase | ATP + Pyridoxamine -> ADP + H+ + Pyridoxamine 5'-phosphate | cytosol | 2.7.1.35 | WP_034879675.1 | -
TYRL: Tyrosine lyase | S-Adenosyl-L-methionine + NADPH + L-Tyrosine -> P-Cresol + 5'-Deoxyadenosine + Dehydroglycine + H+ + L-Methionine + NADP+ | cytosol | 4.1.99.19 | WP_034877564.1 | -
CPPPGO: Coproporphyrinogen oxidase (O2 required) | Coproporphyrinogen III + 2 H+ + O2 -> 2 CO2 + 2 H2O + Protoporphyrinogen IX | cytosol | 1.3.3.3 | WP_034876040.1 or WP_034878997.1 or WP_051790329.1 | -
PPPGO: Protoporphyrinogen oxidase (aerobic) | 1.5 O2 + Protoporphyrinogen IX -> 3 H2O + Protoporphyrin | cytosol | 1.3.3.4 | WP_034874927.1 or WP_034876102.1 or WP_034877060.1 | -
PPPGO3: Protoporphyrinogen oxidase (anaerobic) | 3 Fumarate + Protoporphyrinogen IX -> Protoporphyrin + 3 Succinate | cytosol | 1.3.3.4 | WP_034877060.1 | -
CPPPGO2: Oxygen Independent coproporphyrinogen-III oxidase | 2 S-Adenosyl-L-methionine + Coproporphyrinogen III -> 2 CO2 + 2 5'-Deoxyadenosine + 2 L-Methionine + Protoporphyrinogen IX | cytosol | 1.3.99.22 | WP_034876983.1 or WP_034879405.1 or WP_051790329.1 | -
G1SAT: Glutamate-1-semialdehyde aminotransferase | L-Glutamate 1-semialdehyde <-> 5-Amino-4-oxopentanoate | cytosol | 5.4.3.8 | WP_034878511.1 | -
PPBNGS: Porphobilinogen synthase | 2 5-Amino-4-oxopentanoate -> H+ + 2 H2O + Porphobilinogen | cytosol | 4.2.1.24 | WP_034877773.1 | -
HMBS: Hydroxymethylbilane synthase | H2O + 4 Porphobilinogen -> Hydroxymethylbilane + 4 Ammonium | cytosol | 4.3.1.8 | WP_034879396.1 | -
UPP3S: Uroporphyrinogen-III synthase | Hydroxymethylbilane -> H2O + Uroporphyrinogen III | cytosol | 4.2.1.75 | WP_051790673.1 | -
UPP3MT: Uroporphyrinogen methyltransferase | 2 S-Adenosyl-L-methionine + Uroporphyrinogen III -> 2 S-Adenosyl-L-homocysteine + Dihydrosirohydrochlorin + H+ | cytosol | 2.1.1.107 | WP_034873263.1 or WP_034879397.1 | -
SHCHD2: Sirohydrochlorin dehydrogenase (NAD) | Dihydrosirohydrochlorin + NAD+ -> H+ + NADH + Sirohydrochlorin | cytosol | 1.3.1.76 | WP_034873263.1 | -
UPPDC1: Uroporphyrinogen decarboxylase (uroporphyrinogen III) | 4 H+ + Uroporphyrinogen III -> 4 CO2 + Coproporphyrinogen III | cytosol | 4.1.1.37 | WP_034875956.1 | -
GLUTRR: Glutamyl-tRNA reductase | L-Glutamyl-tRNA(Glu) + H+ + NADPH -> L-Glutamate 1-semialdehyde + NADP+ + TRNA (Glu) | cytosol | 1.2.1.70 | WP_034876115.1 | -
GLUTRS: Glutamyl-tRNA synthetase | ATP + L-Glutamate + TRNA (Glu) -> AMP + L-Glutamyl-tRNA(Glu) + Diphosphate | cytosol | 6.1.1.24 | WP_034876408.1 or WP_034877783.1 | -

Genes: WP_034873061.1, WP_034872524.1, WP_034872525.1, WP_034878492.1, WP_082212064.1, WP_086936439.1, WP_034878489.1, WP_034872591.1, WP_034874089.1, WP_082211790.1, WP_034878008.1, WP_034876119.1, WP_051790288.1, WP_034874072.1, WP_034874093.1, WP_034876040.1, WP_034878997.1, WP_051790329.1, WP_034876983.1, WP_034879405.1, WP_034875049.1, WP_034878485.1, WP_034877942.1, WP_034878046.1, WP_034872758.1, WP_034874198.1, WP_034878879.1, WP_034873480.1, WP_034876932.1, WP_034876993.1, WP_034877764.1, WP_051789539.1, WP_086936427.1, WP_034878457.1, WP_051790192.1, WP_086936398.1, WP_082211942.1, WP_051789543.1, WP_034878479.1, WP_034874245.1, WP_034879443.1, WP_034874627.1, WP_034877042.1, WP_051790592.1, WP_034879218.1, WP_034876100.1, WP_034874316.1, WP_034878511.1, WP_034879529.1, WP_034876115.1, WP_034876408.1, WP_034877783.1, WP_034879477.1, WP_034879349.1, WP_086936378.1, WP_034878118.1, WP_034878480.1, WP_051790594.1, WP_034872620.1, WP_051790532.1, WP_034879263.1, WP_034879396.1, WP_034876326.1, WP_034877865.1, WP_034878890.1, WP_034879675.1, WP_034873028.1, WP_034873029.1, WP_034877841.1, WP_034873566.1, WP_051790118.1, WP_051790819.1, WP_034874309.1, WP_082211954.1, WP_051789843.1, WP_034877684.1, WP_034873135.1, WP_051789404.1, WP_034874074.1, WP_034877829.1, WP_034874070.1, WP_034874077.1, WP_034878022.1, WP_034876629.1, WP_082211594.1, WP_034872463.1, WP_034874292.1, WP_034873728.1, WP_051790582.1, WP_034873726.1, WP_034875019.1, WP_034872848.1, WP_034874603.1, WP_034876394.1, WP_034874335.1, WP_034873477.1, WP_034879075.1, WP_051790155.1, WP_051790120.1, WP_034877828.1, WP_034873352.1, WP_034879344.1, WP_034877741.1, WP_034872604.1, WP_034876302.1, WP_034879097.1, WP_034877588.1, WP_034876766.1, WP_051790391.1, WP_034877773.1, WP_034879106.1, WP_034879121.1, WP_034874927.1, WP_034876102.1, WP_034877060.1, WP_034877977.1, WP_034877257.1, WP_034872430.1, WP_034872790.1, WP_034878483.1, WP_034878486.1, WP_034876957.1, WP_051790121.1, WP_034873263.1, WP_034877030.1, WP_051790123.1, WP_034878882.1, WP_034876916.1, WP_034876918.1, WP_034877564.1, WP_034877941.1, WP_086936474.1, WP_034879397.1, WP_051790673.1, WP_034875956.1